Galactose metabolism in Gottfriedia solisilvae

Class: Carbohydrate metabolism. Proteins placed by automatic annotation (unreviewed entries).

Member: UDP-glucose 4-epimerase (EC 5.1.3.2). Genes: galE-2 (GCM10007380_01170, A0A8J3ADN0), galE (GCM10007380_16120, A0A8J3AFS5), galE (GCM10007380_34080, A0A8J3AL81)
  UDP-alpha-D-glucose = UDP-alpha-D-galactose [RHEA:22168]
